# Protein biosynthesis > organelle machinery > mitochondrial ribosome > small ribosomal subunit proteome

Organism: Punica granatum
Source: MapMan bin assignment (PLAZA 5.0)

Protein biosynthesis > organelle machinery > mitochondrial ribosome > small ribosomal subunit proteome > component mtRPS2 (1):
PGR044G0034

Protein biosynthesis > organelle machinery > mitochondrial ribosome > small ribosomal subunit proteome > component mtRPS12 (2):
- PGR028G0006
- PGR031G1129

Protein biosynthesis > organelle machinery > mitochondrial ribosome > small ribosomal subunit proteome > component mtRPS13 or psRPS13 (2):
PGR042G3107, PGR044G0108

Protein biosynthesis > organelle machinery > mitochondrial ribosome > small ribosomal subunit proteome > component mtRPS15 (1):
- PGR102G1525

Protein biosynthesis > organelle machinery > mitochondrial ribosome > small ribosomal subunit proteome > component mtRPS16 (1):
- PGR102G2971

Protein biosynthesis > organelle machinery > mitochondrial ribosome > small ribosomal subunit proteome > component mtRPS17 (1):
PGR044G1699

Protein biosynthesis > organelle machinery > mitochondrial ribosome > small ribosomal subunit proteome > component mtRPS18 (1):
- PGR044G1475

Protein biosynthesis > organelle machinery > mitochondrial ribosome > small ribosomal subunit proteome > component mtRPS21 or psRPS21 (3):
PGR083G2021, PGR083G2579, PGR142G2189

Protein biosynthesis > organelle machinery > mitochondrial ribosome > small ribosomal subunit proteome > component mtRPS5 (1):
- PGR031G1011

Protein biosynthesis > organelle machinery > mitochondrial ribosome > small ribosomal subunit proteome > component mtRPS6 (1):
- PGR142G4039

Protein biosynthesis > organelle machinery > mitochondrial ribosome > small ribosomal subunit proteome > component mtRPS9 (1):
PGR142G0430

Protein biosynthesis > organelle machinery > mitochondrial ribosome > small ribosomal subunit proteome > component mtRPS11 (1):
PGR031G3837

Identifier: 17.7.1.2
Parent bin: Protein biosynthesis > organelle machinery > mitochondrial ribosome
Child terms with annotated genes: Protein biosynthesis > organelle machinery > mitochondrial ribosome > small ribosomal subunit proteome > component mtRPS2 (1); Protein biosynthesis > organelle machinery > mitochondrial ribosome > small ribosomal subunit proteome > component mtRPS12 (2); Protein biosynthesis > organelle machinery > mitochondrial ribosome > small ribosomal subunit proteome > component mtRPS13 or psRPS13 (2); Protein biosynthesis > organelle machinery > mitochondrial ribosome > small ribosomal subunit proteome > component mtRPS15 (1); Protein biosynthesis > organelle machinery > mitochondrial ribosome > small ribosomal subunit proteome > component mtRPS16 (1); Protein biosynthesis > organelle machinery > mitochondrial ribosome > small ribosomal subunit proteome > component mtRPS17 (1); Protein biosynthesis > organelle machinery > mitochondrial ribosome > small ribosomal subunit proteome > component mtRPS18 (1); Protein biosynthesis > organelle machinery > mitochondrial ribosome > small ribosomal subunit proteome > component mtRPS21 or psRPS21 (3); Protein biosynthesis > organelle machinery > mitochondrial ribosome > small ribosomal subunit proteome > component mtRPS5 (1); Protein biosynthesis > organelle machinery > mitochondrial ribosome > small ribosomal subunit proteome > component mtRPS6 (1); Protein biosynthesis > organelle machinery > mitochondrial ribosome > small ribosomal subunit proteome > component mtRPS9 (1); Protein biosynthesis > organelle machinery > mitochondrial ribosome > small ribosomal subunit proteome > component mtRPS11 (1)
